Organism: Helcobacillus massiliensis. Proteins placed by automatic annotation (unreviewed entries).

Member: UDP-N-acetylglucosamine diphosphorylase (EC 2.7.7.23); glucosamine-1-phosphate N-acetyltransferase (EC 2.3.1.157). Genes: glmU (FHX50_000863, A0A839QS68)
  N-acetyl-alpha-D-glucosamine 1-phosphate + UTP + H(+) = UDP-N-acetyl-alpha-D-glucosamine + diphosphate [RHEA:13509]
  alpha-D-glucosamine 1-phosphate + acetyl-CoA = N-acetyl-alpha-D-glucosamine 1-phosphate + CoA + H(+) [RHEA:13725]

Pathway: LPS lipid A biosynthesis (bacterial outer membrane biogenesis) in Helcobacillus massiliensis.
